MapMan bin: Cell division > DNA replication > preinitiation > MCM replicative DNA helicase complex > component MCM2
Species: Lotus japonicus
Database: MapMan bin assignment (MapMan store resource 543)
Identifier: 13.1.1.2.1
Parent bin: Cell division > DNA replication > preinitiation > MCM replicative DNA helicase complex

Genes assigned to this bin (1):
- lotjagi4g1v0332400
